Organism: Martelella radicis. Proteins placed by automatic annotation (unreviewed entries).

Sub-pathway: FMN from riboflavin (ATP route)
Step 1 of 1: riboflavin kinase (EC 2.7.1.26); FAD synthase (EC 2.7.7.2). Genes: GGR30_003991 (A0A7W6KQ00)
  riboflavin + ATP = FMN + ADP + H(+) [RHEA:14357]
  FMN + ATP + H(+) = FAD + diphosphate [RHEA:17237]

Pathway: FMN biosynthesis (cofactor biosynthesis) in Martelella radicis.
